Hexose metabolism in Gilliamella intestini

Class: Carbohydrate metabolism. Proteins placed by automatic annotation (unreviewed entries).

Member: aldose 1-epimerase (EC 5.1.3.3). Genes: GA0061080_101632 (A0A1C4B2U4)
  alpha-D-glucose = beta-D-glucose [RHEA:10264]
